# Teichoic acid biosynthesis - Corynebacterium rouxii
KEGG pathway crf00552
Organism: Corynebacterium rouxii (Prokaryotes > Bacteria > Actinomycetota > Corynebacterium)
Genes are placed on KEGG's reference pathway by orthology. The organism may not use every step.
Only part of this genome's gene assignments is listed here.
Class: Metabolism > Glycan biosynthesis and metabolism

[Reactions]
- di-trans,poly-cis-Undecaprenyl diphosphate => di-trans,poly-cis-Undecaprenyl phosphate. di-trans,poly-cis-Undecaprenyl diphosphate + H2O <=> di-trans,poly-cis-Undecaprenyl phosphate + Orthophosphate (R05627, EC 3.6.1.27). Catalysed by undecaprenyl-diphosphatase: FRC0190_01237; undecaprenyl-diphosphatase: FRC0190_02240.
- UDP-N-acetyl-D-glucosamine + di-trans,poly-cis-Undecaprenyl phosphate => N-Acetyl-alpha-D-glucosaminyl-diphospho-ditrans,octacis-undecaprenol. UDP-N-acetyl-D-glucosamine + di-trans,poly-cis-Undecaprenyl phosphate <=> N-Acetyl-alpha-D-glucosaminyl-diphospho-ditrans,octacis-undecaprenol + UMP (R12859, EC 2.7.8.33). Catalysed by UDP-GlcNAc:undecaprenyl-phosphate/decaprenyl-phosphate GlcNAc-1-phosphate transferase: FRC0190_01006.
